Organism: Rattus norvegicus (translated from human by orthology)

Regulation collected from pathway and interaction resources:
1. Binding partners, no direction known: Pdzk1 [HINT, HPRD; PMID 15553237, 30220543]

Target: Slc15a2
Identifier: A0A8I6A6Q4